Pyruvate fermentation to lactate in Corynebacterium phocae

Class: Fermentation. Proteins placed by automatic annotation (unreviewed entries).

Sub-pathway: (S)-lactate from pyruvate
Step 1 of 1: L-lactate dehydrogenase (EC 1.1.1.27). Genes: ldh (CPHO_10905, A0A1L7D568)
  (S)-lactate + NAD(+) = pyruvate + NADH + H(+) [RHEA:23444]
